Organism: Wenyingzhuangia fucanilytica. Proteins placed by automatic annotation (unreviewed entries).

Sub-pathway: L-lactaldehyde and glycerone phosphate from L-fucose
Step 1 of 3: L-fucose isomerase (EC 5.3.1.25). Genes: fucI (AXE80_08920, A0A1B1Y9N0)
  L-fucose = L-fuculose [RHEA:17233]

Pathway: L-fucose degradation (carbohydrate degradation) in Wenyingzhuangia fucanilytica.
